A KEGG organism pathway
Organism: Candidatus Nanopelagicus limnae (Prokaryotes > Bacteria > Actinomycetota > Nanopelagicus)
Genes are placed on KEGG's reference pathway by orthology. The organism may not use every step.

Genes:
- B1s21122_05080: UDP-GlcNAc:undecaprenyl-phosphate GlcNAc-1-phosphate transferase [K02851; EC 2.7.8.33, 2.7.8.35]
- B1s21122_05930: UDP-GlcNAc:undecaprenyl-phosphate GlcNAc-1-phosphate transferase [K02851; EC 2.7.8.33, 2.7.8.35]

The pathway described above: O-Antigen repeat unit biosynthesis - Candidatus Nanopelagicus limnae
KEGG pathway abam00542
Class: Metabolism > Glycan biosynthesis and metabolism
